# Mif
Organism: Rattus norvegicus (translated from human by orthology)
Evidence: text mining, prediction, high-throughput screens or automatic expansion of pathway diagrams; not curated as such by hand
Identifier: D4A3P7

Text-mined or predicted regulation:
- Cebpd (CCAAT/enhancer-binding protein delta) represses transcription of Mif [GEREDB; PMID 18703634]
- Maf induces transcription of Mif [ExTRI; PMID 378418]
- Pax3 induces transcription of Mif [ExTRI; PMID 18034423]
- Tp53 (Cellular tumor antigen p53) induces transcription of Mif [ExTRI, RegNetwork, TRED, DoRothEA confidence D; PMID 12239594]
- Transcription factors without a cited paper, each regulates transcription of Mif: A0A0G2JSI8, A0A8I6A7Z0, A6KCU0, Rara [RegNetwork, TRED, DoRothEA confidence D]; A0A8I5ZMQ8 [ENCODE-proximal, PAZAR, DoRothEA confidence D]; E2f4, Egr1, Ets1, Hnf4a, Mitf, Tfap2c [PAZAR, DoRothEA confidence D]; Ep300 [ENCODE-distal]